AMP biosynthesis via de novo pathway in Haloactinopolyspora alba

Class: Purine metabolism. Proteins placed by automatic annotation (unreviewed entries).

Sub-pathway: AMP from IMP
Step 1 of 2: adenylosuccinate synthase (EC 6.3.4.4). Genes: purA (CLV30_11069, A0A2P8DYW7)
  IMP + L-aspartate + GTP = N(6)-(1,2-dicarboxyethyl)-AMP + GDP + phosphate + 2 H(+) [RHEA:15753]
Step 2 of 2: adenylosuccinate lyase (EC 4.3.2.2). Genes: CLV30_101260 (A0A2P8EFQ1)
  N(6)-(1,2-dicarboxyethyl)-AMP = fumarate + AMP [RHEA:16853]
  (2S)-2-[5-amino-1-(5-phospho-beta-D-ribosyl)imidazole-4-carboxamido]succinate = 5-amino-1-(5-phospho-beta-D-ribosyl)imidazole-4-carboxamide + fumarate [RHEA:23920]
